L-proline biosynthesis in Paludibacter propionicigenes WB4

Class: Amino-acid biosynthesis. Proteins placed by automatic annotation (unreviewed entries).

Sub-pathway: L-glutamate 5-semialdehyde from L-glutamate
Step 1 of 2: glutamate 5-kinase (EC 2.7.2.11). Genes: proB (Palpr_1703, E4T549)
  L-glutamate + ATP = L-glutamyl 5-phosphate + ADP [RHEA:14877]
Step 2 of 2: glutamate-5-semialdehyde dehydrogenase (EC 1.2.1.41). Genes: proA (Palpr_1702, E4T548)
  L-glutamate 5-semialdehyde + phosphate + NADP(+) = L-glutamyl 5-phosphate + NADPH + H(+) [RHEA:19541]

Sub-pathway: L-proline from L-glutamate 5-semialdehyde
Step 1 of 1: pyrroline-5-carboxylate reductase (EC 1.5.1.2). Genes: proC (Palpr_2013, E4T606)
  L-proline + NAD(+) = (S)-1-pyrroline-5-carboxylate + NADH + 2 H(+) [RHEA:14105]
  L-proline + NADP(+) = (S)-1-pyrroline-5-carboxylate + NADPH + 2 H(+) [RHEA:14109]
